Organism: Armillaria gallica. Proteins placed by automatic annotation (unreviewed entries).

Sub-pathway: L-leucine from 3-methyl-2-oxobutanoate
Step 2 of 4: 3-isopropylmalate dehydratase (EC 4.2.1.33). Genes: ARMGADRAFT_980566 (A0A2H3EGW2)
  (2R,3S)-3-isopropylmalate = (2S)-2-isopropylmalate [RHEA:32287]
Step 3 of 4: 3-isopropylmalate dehydrogenase (EC 1.1.1.85). Genes: ARMGADRAFT_1006020 (A0A2H3EPW9)
  (2R,3S)-3-isopropylmalate + NAD(+) = 4-methyl-2-oxopentanoate + CO2 + NADH [RHEA:32271]

Pathway: L-leucine biosynthesis (amino-acid biosynthesis) in Armillaria gallica.
